A KEGG organism pathway
Organism: Chryseotalea sp. WA131a (Prokaryotes > Bacteria > Bacteroidota > Chryseotalea)
Derived from the reference map by orthology, which does not show that the pathway is active here.
Only part of this genome's gene assignments is listed here.

Genes:
  KA713_18755: beta-N-acetylhexosaminidase [K12373; EC 3.2.1.52]

This pathway is Lysosome - Chryseotalea sp. WA131a.
KEGG pathway chrw04142
Class: Cellular Processes > Transport and catabolism
